UMP biosynthesis via de novo pathway in Williopsis jadinii

Class: Pyrimidine metabolism. Proteins placed by automatic annotation (unreviewed entries).

Sub-pathway: (S)-dihydroorotate from bicarbonate
Step 2 of 3: aspartate carbamoyltransferase (EC 2.1.3.2); carbamoyl-phosphate synthase (glutamine-hydrolyzing) (EC 6.3.5.5); carbamoyl-phosphate synthase (ammonia) (EC 6.3.4.16); glutaminase (EC 3.5.1.2). Genes: CYBJADRAFT_166490 (A0A1E4S5B8)
  carbamoyl phosphate + L-aspartate = N-carbamoyl-L-aspartate + phosphate + H(+) [RHEA:20013]
  hydrogencarbonate + L-glutamine + 2 ATP + H2O = carbamoyl phosphate + L-glutamate + 2 ADP + phosphate + 2 H(+) [RHEA:18633]
  hydrogencarbonate + NH4(+) + 2 ATP = carbamoyl phosphate + 2 ADP + phosphate + 2 H(+) [RHEA:18029]
  L-glutamine + H2O = L-glutamate + NH4(+) [RHEA:15889]

Sub-pathway: orotate from (S)-dihydroorotate (quinone route)
Step 1 of 1: dihydroorotate dehydrogenase (quinone) (EC 1.3.5.2). Genes: CYBJADRAFT_194926 (A0A1E4RXC6)
  (S)-dihydroorotate + a quinone = orotate + a quinol [RHEA:30187]

Sub-pathway: UMP from orotate
Step 2 of 2: orotidine-5'-phosphate decarboxylase (EC 4.1.1.23). Genes: CYBJADRAFT_128744 (A0A1E4S051)
  orotidine 5'-phosphate + H(+) = UMP + CO2 [RHEA:11596]

Not placed at a step:
Other members. Genes: CYBJADRAFT_169628 (A0A1E4RVL0), CYBJADRAFT_152957 (A0A1E4RZE7)
